Murein Recycling in Mitsuaria chitosanitabida NBRC 102408
Subsystem of EMBL GEMs Mitsuaria chitosanitabida NBRC 102408, a genome-scale metabolic model of Mitsuaria chitosanitabida NBRC 102408. It holds 33 reactions and 22 genes.
The model file names no subsystems; reactions are grouped by the subsystem or pathway that their identifiers have in BiGG, VMH, KEGG or MetaCyc, so a group may be only a fragment of its pathway.

1. D-alanine-D-alanine dipeptidase, EC 3.4.13.22
   D-Alanyl-D-alanine + H2O -> 2 D-Alanine  (cytosol)
   Genes: WP_084452715.1

2. L-alanyl-gamma-glutamate epimerase, EC 5.1.1.20
   L-alanine-D-glutamate <-> L-alanine-L-glutamate  (cytosol)
   Genes: WP_067065591.1

3. L-alanyl-gamma-L-glutamate peptidase, EC 3.4.13.18
   L-alanine-L-glutamate + H2O -> L-Alanine + L-Glutamate  (cytosol)

4. Murein D,D-endopeptidase (murein3px4p) (periplasm)
   H2O + Two disacharide linked murein units, tripeptide crosslinked tetrapeptide (A2pm->D-ala) (middle of chain) -> Two linked disacharide tetrapeptide and tripeptide murein units (uncrosslinked, middle of chain)  (periplasm)
   Genes: WP_067066217.1 or WP_084451849.1

5. Murein lytic transglycosylase (murein4p3p) (periplasm)
   Two linked disacharide tetrapeptide and tripeptide murein units (uncrosslinked, middle of chain) -> N-Acetyl-D-glucosamine(anhydrous)N-Acetylmuramyl-tripeptide + N-Acetyl-D-glucosamine(anhydrous)N-Acetylmuramyl-tetrapeptide  (periplasm)
   Genes: WP_067063107.1 or WP_067065311.1 or WP_067065603.1 or WP_067067145.1 or WP_067067410.1 or WP_084451825.1 or WP_084452793.1

6. N-Acetyl-D-glucosamine(anhydrous)N-Acetylmuramyl-tripeptide amidase (periplasm)
   N-Acetyl-D-glucosamine(anhydrous)N-Acetylmuramyl-tripeptide + H2O -> L-alanine-D-glutamate-meso-2,6-diaminoheptanedioate + N-Acetyl-D-glucosamine(anhydrous)N-Acetylmuramic acid  (periplasm)
   Genes: WP_067064531.1

7. GlcNAc-anhMurNAc transport in via proton symport (periplasm)
   N-Acetyl-D-glucosamine(anhydrous)N-Acetylmuramic acid [periplasm] + H+ [periplasm] -> N-Acetyl-D-glucosamine(anhydrous)N-Acetylmuramic acid [cytosol] + H+ [cytosol]
   Genes: WP_067066230.1

8. N-Acetyl-D-glucosamine(anhydrous)N-Acetylmuramyl beta -1,4-N-acetylglucosaminidase
   N-Acetyl-D-glucosamine(anhydrous)N-Acetylmuramic acid + H2O -> N-Acetyl-D-glucosamine + 1,6-anhydrous-N-Acetylmuramate  (cytosol)
   Genes: WP_067065750.1

9. N-acetylglucosamine kinase, EC 2.7.1.59
   N-Acetyl-D-glucosamine + ATP -> N-Acetyl-D-glucosamine 6-phosphate + ADP + H+  (cytosol)

10. 1,6-anhydrous-N-Acetylmuramate kinase
   1,6-anhydrous-N-Acetylmuramate + ATP + H2O -> N-acetylmuramate 6-phosphate + ADP + H+  (cytosol)
   Genes: WP_067065530.1

11. GlcNAc-anhMurNAc tripeptide transport in via proton symport (periplasm)
   N-Acetyl-D-glucosamine(anhydrous)N-Acetylmuramyl-tripeptide [periplasm] + H+ [periplasm] -> N-Acetyl-D-glucosamine(anhydrous)N-Acetylmuramyl-tripeptide [cytosol] + H+ [cytosol]
   Genes: WP_067066230.1

12. N-Acetyl-D-glucosamine(anhydrous)N-Acetylmuramyl-tripeptide amidase
   N-Acetyl-D-glucosamine(anhydrous)N-Acetylmuramyl-tripeptide + H2O -> L-alanine-D-glutamate-meso-2,6-diaminoheptanedioate + N-Acetyl-D-glucosamine(anhydrous)N-Acetylmuramic acid  (cytosol)
   Genes: WP_067066226.1

13. UDP-N-acetylmuramate:L-alanyl-gamma-D-glutamyl-meso-diaminopimelate ligase
   L-alanine-D-glutamate-meso-2,6-diaminoheptanedioate + ATP + UDP-N-acetylmuramate -> ADP + H+ + Phosphate + UDP-N-acetylmuramoyl-L-alanyl-D-gamma-glutamyl-meso-2,6-diaminopimelate  (cytosol)
   Genes: WP_067065642.1

14. N-Acetyl-D-glucosamine(anhydrous)N-Acetylmuramyl-tripeptide beta -1,4-N-acetylglucosaminidase
   N-Acetyl-D-glucosamine(anhydrous)N-Acetylmuramyl-tripeptide + H2O -> N-Acetyl-D-glucosamine + 1,6-anhydrous-N-Acetylmuramyl-tripeptide  (cytosol)
   Genes: WP_067065750.1

15. Anhydrous-N-Acetylmuramyl-tripeptide amidase
   1,6-anhydrous-N-Acetylmuramyl-tripeptide + H2O -> L-alanine-D-glutamate-meso-2,6-diaminoheptanedioate + 1,6-anhydrous-N-Acetylmuramate  (cytosol)
   Genes: WP_067066226.1

16. N-Acetyl-D-glucosamine(anhydrous)N-Acetylmuramyl-tetrapeptide amidase (periplasm)
   N-Acetyl-D-glucosamine(anhydrous)N-Acetylmuramyl-tetrapeptide + H2O -> L-alanine-D-glutamate-meso-2,6-diaminoheptanedioate-D-alanine + N-Acetyl-D-glucosamine(anhydrous)N-Acetylmuramic acid  (periplasm)
   Genes: WP_067064531.1

17. GlcNAc-anhMurNAc tetrapeptide transport in via proton symport (periplasm)
   N-Acetyl-D-glucosamine(anhydrous)N-Acetylmuramyl-tetrapeptide [periplasm] + H+ [periplasm] -> N-Acetyl-D-glucosamine(anhydrous)N-Acetylmuramyl-tetrapeptide [cytosol] + H+ [cytosol]
   Genes: WP_067066230.1

18. N-Acetyl-D-glucosamine(anhydrous)N-Acetylmuramyl-tetrapeptide amidase
   N-Acetyl-D-glucosamine(anhydrous)N-Acetylmuramyl-tetrapeptide + H2O -> L-alanine-D-glutamate-meso-2,6-diaminoheptanedioate-D-alanine + N-Acetyl-D-glucosamine(anhydrous)N-Acetylmuramic acid  (cytosol)
   Genes: WP_067066226.1

19. Tetrapeptide L,D-carboxypeptidase
   L-alanine-D-glutamate-meso-2,6-diaminoheptanedioate-D-alanine + H2O -> L-alanine-D-glutamate-meso-2,6-diaminoheptanedioate + D-Alanine  (cytosol)
   Genes: WP_067062901.1

20. UDP-N-acetylmuramate:L-alanyl-gamma-D-glutamyl-meso-diaminopimelate-D-alanine ligase
   L-alanine-D-glutamate-meso-2,6-diaminoheptanedioate-D-alanine + ATP + UDP-N-acetylmuramate -> ADP + H+ + Phosphate + UDP-N-acetylmuramoyl-L-alanyl-D-gamma-glutamyl-meso-2,6-diaminopimelate-D-alanine  (cytosol)
   Genes: WP_067065642.1

21. UDP-N-acetylmuramoyl-L-alanyl-D-gamma-glutamyl-meso-2,6-diaminopimelate-D-alanine L,D-carboxypeptidase
   H2O + UDP-N-acetylmuramoyl-L-alanyl-D-gamma-glutamyl-meso-2,6-diaminopimelate-D-alanine -> D-Alanine + UDP-N-acetylmuramoyl-L-alanyl-D-gamma-glutamyl-meso-2,6-diaminopimelate  (cytosol)
   Genes: WP_067062901.1

22. N-Acetyl-D-glucosamine(anhydrous)N-Acetylmuramyl-tetrapeptide L,D-carboxypeptidase
   N-Acetyl-D-glucosamine(anhydrous)N-Acetylmuramyl-tetrapeptide + H2O -> D-Alanine + N-Acetyl-D-glucosamine(anhydrous)N-Acetylmuramyl-tripeptide  (cytosol)
   Genes: WP_067062901.1

23. N-Acetyl-D-glucosamine(anhydrous)N-Acetylmuramyl-tetrapeptide beta -1,4-N-acetylglucosaminidase
   N-Acetyl-D-glucosamine(anhydrous)N-Acetylmuramyl-tetrapeptide + H2O -> N-Acetyl-D-glucosamine + 1,6-anhydrous-N-Acetylmuramyl-tetrapeptide  (cytosol)
   Genes: WP_067065750.1

24. Anhydrous-N-Acetylmuramyl-tetrapeptide amidase
   1,6-anhydrous-N-Acetylmuramyl-tetrapeptide + H2O -> L-alanine-D-glutamate-meso-2,6-diaminoheptanedioate-D-alanine + 1,6-anhydrous-N-Acetylmuramate  (cytosol)
   Genes: WP_067066226.1

25. Anhydrous-N-Acetylmuramyl-tetrapeptide L,D-carboxypeptidase
   1,6-anhydrous-N-Acetylmuramyl-tetrapeptide + H2O -> D-Alanine + 1,6-anhydrous-N-Acetylmuramyl-tripeptide  (cytosol)
   Genes: WP_067062901.1

26. Murein D,D-endopeptidase (murein5px4p) (periplasm)
   H2O + Two disacharide linked murein units, pentapeptide crosslinked tetrapeptide (A2pm->D-ala) (middle of chain) -> Two linked disacharide pentapeptide and tetrapeptide murein units (uncrosslinked, middle of chain)  (periplasm)
   Genes: WP_067066217.1 or WP_084451849.1

27. Murein D,D-endopeptidase (murein4px4px4p) (periplasm)
   H2O + Three disacharide linked murein units (tetrapeptide crosslinked tetrapeptide (A2pm->D-ala) & tetrapeptide corsslinked tetrapeptide (A2pm->D-ala)) (middle of chain) -> Three disacharide linked murein units (tetrapeptide crosslinked tetrapeptide (A2pm->D-ala), one uncrosslinked tetrapaptide) (middle of chain)  (periplasm)
   Genes: WP_067066217.1 or WP_084451849.1

28. Murein lytic transglycosylase (murein4px4p4p) (periplasm)
   Three disacharide linked murein units (tetrapeptide crosslinked tetrapeptide (A2pm->D-ala), one uncrosslinked tetrapaptide) (middle of chain) -> N-Acetyl-D-glucosamine(anhydrous)N-Acetylmuramyl-tetrapeptide + Two disacharide linked murein units, tetrapeptide corsslinked tetrapeptide (A2pm->D-ala) (middle of chain)  (periplasm)
   Genes: WP_067063107.1 or WP_067065311.1 or WP_067065603.1 or WP_067067145.1 or WP_067067410.1 or WP_084451825.1 or WP_084452793.1

29. Murein D,D-endopeptidase (murein4px4p) (periplasm)
   H2O + Two disacharide linked murein units, tetrapeptide corsslinked tetrapeptide (A2pm->D-ala) (middle of chain) -> Two linked disacharide tetrapeptide murein units (uncrosslinked, middle of chain)  (periplasm)
   Genes: WP_067066217.1 or WP_084451849.1

30. Murein lytic transglycosylase (murein4p4p) (periplasm)
   Two linked disacharide tetrapeptide murein units (uncrosslinked, middle of chain) -> 2 N-Acetyl-D-glucosamine(anhydrous)N-Acetylmuramyl-tetrapeptide  (periplasm)
   Genes: WP_067063107.1 or WP_067065311.1 or WP_067065603.1 or WP_067067145.1 or WP_067067410.1 or WP_084451825.1 or WP_084452793.1

31. Murein L,D-endopeptidase (murein3px3p) (periplasm)
   H2O + Two disacharide linked murein units, tripeptide crosslinked tripeptide (A2pm->A2pm) (middle of chain) -> Two linked disacharide tripeptide murein units (uncrosslinked, middle of chain)  (periplasm)
   Genes: WP_067060708.1 or WP_067065529.1 or WP_067069176.1 or WP_067069528.1

32. Murein lytic transglycosylase (murein3p3p) (periplasm)
   Two linked disacharide tripeptide murein units (uncrosslinked, middle of chain) -> 2 N-Acetyl-D-glucosamine(anhydrous)N-Acetylmuramyl-tripeptide  (periplasm)
   Genes: WP_067063107.1 or WP_067065311.1 or WP_067065603.1 or WP_067067145.1 or WP_067067410.1 or WP_084451825.1 or WP_084452793.1

33. Murein L,D-endopeptidase (murein5px3p) (periplasm)
   H2O + Two disacharide linked murein units, pentapeptide corsslinked tripeptide (A2pm->A2pm) (middle of chain) -> Two linked disacharide pentapeptide and tripeptide murein units (uncrosslinked, middle of chain)  (periplasm)
   Genes: WP_067060708.1 or WP_067065529.1 or WP_067069176.1 or WP_067069528.1

Genes: WP_067062901.1, WP_067066226.1, WP_067064531.1, WP_067065750.1, WP_067066230.1, WP_084452715.1, WP_067065591.1, WP_067065530.1, WP_067066217.1, WP_084451849.1, WP_067060708.1, WP_067065529.1, WP_067069176.1, WP_067069528.1, WP_067063107.1, WP_067065311.1, WP_067065603.1, WP_067067145.1, WP_067067410.1, WP_084451825.1, WP_084452793.1, WP_067065642.1